Pathway: Nicotinate and nicotinamide metabolism - Vigna unguiculata (cowpea)
KEGG pathway vun00760
Organism: Vigna unguiculata (cowpea) (Eukaryotes > Plants > Eudicots > Pea family)
Projected from a reference pathway through KEGG orthologs, so not all of it need apply to this organism.
Class: Metabolism > Metabolism of cofactors and vitamins

NAD biosynthesis, aspartate => quinolinate => NAD (module M00115, complete in this genome):
Step 1: L-Aspartate => Iminoaspartate. L-Aspartate + Oxygen <=> Iminoaspartate + Hydrogen peroxide (R00481, EC 1.4.3.16). Catalysed by L-aspartate oxidase: AO (114181001).
Step 2: Iminoaspartate => Quinolinate. Quinolinate + 2 H2O + Orthophosphate <=> Iminoaspartate + Glycerone phosphate (R04292, EC 2.5.1.72). Catalysed by quinolinate synthase: QS (114177948).
Step 3: Quinolinate => Nicotinate D-ribonucleotide. Nicotinate D-ribonucleotide + Diphosphate + CO2 <=> Quinolinate + 5-Phospho-alpha-D-ribose 1-diphosphate (R03348, EC 2.4.2.19). Catalysed by nicotinate-nucleotide pyrophosphorylase (carboxylating): QPT (114174081).
Step 4: Nicotinate D-ribonucleotide <=> Deamino-NAD+. ATP + Nicotinate D-ribonucleotide <=> Diphosphate + Deamino-NAD+ (R03005, EC 2.7.7.1, 2.7.7.18). Catalysed by nicotinamide mononucleotide adenylyltransferase: NMNAT (114193516).
Step 5: Deamino-NAD+ => NAD+. ATP + Deamino-NAD+ + L-Glutamine + H2O <=> AMP + Diphosphate + NAD+ + L-Glutamate (R00257, EC 6.3.5.1). Catalysed by NAD+ synthase (glutamine-hydrolysing): 114179041.

Further reactions:
Nicotinate D-ribonucleotide <=> Nicotinate. Nicotinate D-ribonucleotide + Diphosphate + ADP + Orthophosphate <=> Nicotinate + 5-Phospho-alpha-D-ribose 1-diphosphate + ATP + H2O + H+ (R01724, EC 6.3.4.21). Catalysed by nicotinate phosphoribosyltransferase: 114172459, 114178569.
Nicotinate D-ribonucleotide => Nicotinate D-ribonucleoside. Nicotinate D-ribonucleotide + H2O <=> Nicotinate D-ribonucleoside + Orthophosphate (R03346, EC 3.1.3.5, 3.1.3.-). Catalysed by 5'/3'-nucleotidase: 114164244, 114166116, 114168071, 114183311; pyrimidine and pyridine-specific 5'-nucleotidase: 114184192, 114189837.
Nicotinate D-ribonucleoside => Nicotinate. Nicotinate D-ribonucleoside + H2O <=> Nicotinate + D-Ribose (R10046, EC 3.2.2.3). Catalysed by uridine nucleosidase: URH2 (114174665), URH1 (114186451).
Deamino-NAD+ => Nicotinate D-ribonucleotide. Deamino-NAD+ + H2O <=> AMP + Nicotinate D-ribonucleotide (R03004, EC 3.6.1.22, 3.6.1.9). Catalysed by ectonucleotide pyrophosphatase/phosphodiesterase family member 1/3: 114178896, 114180306; NAD+ diphosphatase: 114163958, NUDX19 (114175845); ADP-ribose/NAD+ diphosphatase: 114175916, 114186933, 114186985, 114187186, 114194624.
NAD+ => Nicotinamide D-ribonucleotide. NAD+ + H2O <=> AMP + Nicotinamide D-ribonucleotide (R00103, EC 3.6.1.22, 3.6.1.9). Catalysed by ectonucleotide pyrophosphatase/phosphodiesterase family member 1/3: 114178896, 114180306; NAD+ diphosphatase: 114163958, NUDX19; ADP-ribose/NAD+ diphosphatase: 114175916, 114186933, 114186985, 114187186, 114194624.
Nicotinamide D-ribonucleotide <=> NAD+. ATP + Nicotinamide D-ribonucleotide <=> Diphosphate + NAD+ (R00137, EC 2.7.7.1, 2.7.7.18). Catalysed by nicotinamide mononucleotide adenylyltransferase: NMNAT.
NAD+ => NADP+. ATP + NAD+ <=> ADP + NADP+ (R00104, EC 2.7.1.23). Catalysed by NAD+ kinase: NADK2 (114163925), NADK1 (114169695), NADK3 (114183683), 114195207.
NAD+ => Nicotinamide. NAD+ + Histone N6-acetyl-L-lysine + H2O <=> Nicotinamide + Histone-L-lysine + O-Acetyl-ADP-ribose + H+ (R10633, EC 2.3.1.286). Catalysed by NAD-dependent protein deacetylase/lipoamidase sirtuin 4: SRT2 (114162180); NAD-dependent protein deacetylase sirtuin 6: SRT1 (114187061).
NAD+ => Nicotinamide. NAD+ + Protein N6-acetyl-L-lysine + H2O <=> Nicotinamide + Protein lysine + O-Acetyl-ADP-ribose + H+ (R10634, EC 2.3.1.286). Catalysed by NAD-dependent protein deacetylase/lipoamidase sirtuin 4: SRT2; NAD-dependent protein deacetylase sirtuin 6: SRT1.
Nicotinamide D-ribonucleotide => Nicotinamide-beta-riboside. Nicotinamide D-ribonucleotide + H2O <=> Nicotinamide-beta-riboside + Orthophosphate (R02323, EC 3.1.3.5, 3.1.3.-). Catalysed by 5'/3'-nucleotidase: 114164244, 114166116, 114168071, 114183311; pyrimidine and pyridine-specific 5'-nucleotidase: 114184192, 114189837.
Nicotinamide-beta-riboside => Nicotinamide. Nicotinamide-beta-riboside + H2O <=> Nicotinamide + D-Ribose (R01273, EC 3.2.2.3). Catalysed by uridine nucleosidase: URH2, URH1.

Modules complete in this genome:
NAD biosynthesis, aspartate => quinolinate => NAD (M00115)
